A KEGG organism pathway
Organism: Halomonas beimenensis (Prokaryotes > Bacteria > other Gammaproteobacteria > Halomonas)
Derived from the reference map by orthology, which does not show that the pathway is active here.

## Reaction sequence 1
(1) L-Glutamate => 4-Aminobutanoate. L-Glutamate <=> 4-Aminobutanoate + CO2 (R00261, EC 4.1.1.15). Catalysed by glutamate decarboxylase: BEI_1071.
(2) 4-Aminobutanoate <=> Succinate semialdehyde. 4-Aminobutanoate + 2-Oxoglutarate <=> Succinate semialdehyde + L-Glutamate (R01648, EC 2.6.1.19). Catalysed by 4-aminobutyrate aminotransferase / (S)-3-amino-2-methylpropionate transaminase / 5-aminovalerate transaminase: gabT (BEI_2474).
(3) Succinate semialdehyde => Succinate. Succinate semialdehyde + NAD+ + H2O <=> Succinate + NADH + H+ (R00713, EC 1.2.1.16). Catalysed by succinate-semialdehyde dehydrogenase / glutarate-semialdehyde dehydrogenase: gabD3 (BEI_2473), gabD1 (BEI_2041), gabD2 (BEI_2228). Alternatively: Succinate semialdehyde + NADP+ + H2O <=> Succinate + NADPH + H+ (R00714, EC 1.2.1.16, 1.2.1.79). Catalysed by succinate-semialdehyde dehydrogenase / glutarate-semialdehyde dehydrogenase: gabD3, gabD1, gabD2.

## Reaction sequence 2 (genes listed for only part of it)
(1) Acetyl-CoA <=> Acetoacetyl-CoA. 2 Acetyl-CoA <=> CoA + Acetoacetyl-CoA (R00238, EC 2.3.1.9). Catalysed by acetyl-CoA C-acetyltransferase: BEI_2281, BEI_0190, BEI_2253.
(2) Acetoacetyl-CoA + Acetyl-CoA => (S)-3-Hydroxy-3-methylglutaryl-CoA. Reaction R01978. No gene is listed for this step.
(3) (S)-3-Hydroxy-3-methylglutaryl-CoA => Acetoacetate + Acetyl-CoA. (S)-3-Hydroxy-3-methylglutaryl-CoA <=> Acetyl-CoA + Acetoacetate (R01360, EC 4.1.3.4). Catalysed by hydroxymethylglutaryl-CoA lyase: BEI_1417.
(4) Acetoacetate <=> (R)-3-Hydroxybutanoate. (R)-3-Hydroxybutanoate + NAD+ <=> Acetoacetate + NADH + H+ (R01361, EC 1.1.1.30). Catalysed by 3-hydroxybutyrate dehydrogenase: BEI_2282, BEI_1893.
(5) From the product of step 3: Acetoacetate => Acetone. Reaction R01366. No gene is listed for this step.

## Further reactions
  Acetoacetate <=> Acetoacetyl-CoA. Succinyl-CoA + Acetoacetate <=> Succinate + Acetoacetyl-CoA (R00410, EC 2.8.3.5). Catalysed by 3-oxoacid CoA-transferase subunit A: BEI_1899; 3-oxoacid CoA-transferase subunit B: BEI_1898.
  Acetoacetyl-CoA <=> Acetoacetate. Acetoacetyl-CoA + Acetate <=> Acetoacetate + Acetyl-CoA (R01359, EC 2.8.3.8). Catalysed by acetate CoA/acetoacetate CoA-transferase alpha subunit: atoD (BEI_2296); acetate CoA/acetoacetate CoA-transferase beta subunit: BEI_2297.
  Acetoacetate => Acetoacetyl-CoA. ATP + Acetoacetate + CoA <=> AMP + Diphosphate + Acetoacetyl-CoA (R01357, EC 6.2.1.16). Catalysed by acetoacetyl-CoA synthetase: BEI_1901.
  Succinate <=> Fumarate. Quinone + Succinate <=> Hydroquinone + Fumarate (R02164, EC 1.3.5.1). Catalysed by succinate dehydrogenase flavoprotein subunit: sdhA (BEI_2504); succinate dehydrogenase iron-sulfur subunit: sdhB (BEI_2503); succinate dehydrogenase cytochrome b subunit: sdhC (BEI_2506); succinate dehydrogenase membrane anchor subunit: sdhD (BEI_2505).
  (R)-Malate <=> Pyruvate. (R)-Malate + NAD+ <=> Pyruvate + CO2 + NADH + H+ (R00215, EC 1.1.1.83). Catalysed by tartrate dehydrogenase/decarboxylase / D-malate dehydrogenase: ttuC (BEI_0647).
  Pyruvate => (S)-2-Acetolactate. (S)-2-Acetolactate + CO2 <=> 2 Pyruvate (R00226, EC 2.2.1.6). Catalysed by acetolactate synthase I/II/III large subunit: BEI_0088, BEI_1554, BEI_3318, BEI_3361; acetolactate synthase I/III small subunit: BEI_3317.
  (R)-Acetoin <=> (R,R)-Butane-2,3-diol. (R,R)-Butane-2,3-diol + NAD+ <=> (R)-Acetoin + NADH + H+ (R02946, EC 1.1.1.4). Catalysed by (R,R)-butanediol dehydrogenase / meso-butanediol dehydrogenase / diacetyl reductase: BEI_1438; meso-butanediol dehydrogenase / (S,S)-butanediol dehydrogenase / diacetyl reductase: butA (BEI_0312).
  Diacetyl => (R)-Acetoin. (R)-Acetoin + NAD+ <=> Diacetyl + NADH + H+ (R02855, EC 1.1.1.303). Catalysed by (R,R)-butanediol dehydrogenase / meso-butanediol dehydrogenase / diacetyl reductase: BEI_1438; meso-butanediol dehydrogenase / (S,S)-butanediol dehydrogenase / diacetyl reductase: butA.
  Diacetyl => (S)-Acetoin. Diacetyl + NADH + H+ <=> (S)-Acetoin + NAD+ (R09078, EC 1.1.1.304). Catalysed by meso-butanediol dehydrogenase / (S,S)-butanediol dehydrogenase / diacetyl reductase: butA; meso-butanediol dehydrogenase / (S,S)-butanediol dehydrogenase / diacetyl reductase: BEI_2127.
  (S)-Acetoin <=> (S,S)-Butane-2,3-diol. (S,S)-Butane-2,3-diol + NAD+ <=> (S)-Acetoin + NADH + H+ (R03707, EC 1.1.1.76). Catalysed by meso-butanediol dehydrogenase / (S,S)-butanediol dehydrogenase / diacetyl reductase: butA; meso-butanediol dehydrogenase / (S,S)-butanediol dehydrogenase / diacetyl reductase: BEI_2127.
  Crotonoyl-CoA => Butanoyl-CoA. Butanoyl-CoA + NAD+ <=> Crotonoyl-CoA + NADH + H+ (R01171, EC 1.3.1.44). Catalysed by enoyl-[acyl-carrier protein] reductase / trans-2-enoyl-CoA reductase (NAD+): fabV (BEI_0481).
  Butanoyl-CoA <=> Butanoic acid. Butanoyl-CoA + Acetate <=> Butanoic acid + Acetyl-CoA (R01179, EC 2.8.3.8). Catalysed by acetate CoA/acetoacetate CoA-transferase alpha subunit: atoD; acetate CoA/acetoacetate CoA-transferase beta subunit: BEI_2297.
  Crotonoyl-CoA <=> (S)-3-Hydroxybutanoyl-CoA. (S)-3-Hydroxybutanoyl-CoA <=> Crotonoyl-CoA + H2O (R03026, EC 4.2.1.150, 4.2.1.17). Catalysed by short-chain-enoyl-CoA hydratase: BEI_1077, BEI_2550; 3-hydroxyacyl-CoA dehydrogenase / enoyl-CoA hydratase / 3-hydroxybutyryl-CoA epimerase / enoyl-CoA isomerase: fadB (BEI_0923).
  (S)-3-Hydroxybutanoyl-CoA <=> Acetoacetyl-CoA. (S)-3-Hydroxybutanoyl-CoA + NAD+ <=> Acetoacetyl-CoA + NADH + H+ (R01975, EC 1.1.1.35). Catalysed by 3-hydroxyacyl-CoA dehydrogenase / enoyl-CoA hydratase / 3-hydroxybutyryl-CoA epimerase / enoyl-CoA isomerase: fadB.
  (S)-3-Hydroxybutanoyl-CoA <=> Acetoacetyl-CoA. (S)-3-Hydroxybutanoyl-CoA + NADP+ <=> Acetoacetyl-CoA + NADPH + H+ (R01976, EC 1.1.1.157). Catalysed by 3-hydroxybutyryl-CoA dehydrogenase: paaH (BEI_2551).
  (S)-3-Hydroxybutanoyl-CoA <=> (R)-3-Hydroxybutanoyl-CoA (R03276, EC 5.1.2.3). Catalysed by 3-hydroxyacyl-CoA dehydrogenase / enoyl-CoA hydratase / 3-hydroxybutyryl-CoA epimerase / enoyl-CoA isomerase: fadB.
  (R)-3-Hydroxybutanoyl-CoA <=> Acetoacetyl-CoA. (R)-3-Hydroxybutanoyl-CoA + NADP+ <=> Acetoacetyl-CoA + NADPH + H+ (R01977, EC 1.1.1.36). Catalysed by acetoacetyl-CoA reductase: BEI_3290.
  (R)-3-Hydroxybutanoyl-CoA <=> Poly-beta-hydroxybutyrate. n (R)-3-Hydroxybutanoyl-CoA <=> Poly-beta-hydroxybutyrate + n CoA (R04254, EC 2.3.1.304). Catalysed by poly[(R)-3-hydroxyalkanoate] polymerase subunit PhaC: phbC2 (BEI_2363), phbC3 (BEI_2537), phbC1 (BEI_0862), phbC4 (BEI_2618).
  Maleic acid <=> Fumarate (R01087, EC 5.2.1.1). Catalysed by maleate isomerase: BEI_3019, BEI_2620.
  2-Hydroxyglutarate <=> 2-Hydroxyglutaryl-CoA. Acetyl-CoA + 2-Hydroxyglutarate <=> Acetate + 2-Hydroxyglutaryl-CoA (R04000, EC 2.8.3.12). Catalysed by glutaconate CoA-transferase, subunit A: gctA (BEI_0588); glutaconate CoA-transferase, subunit B: gctB (BEI_0587).
  Glutaconyl-1-CoA => Crotonoyl-CoA. Glutaconyl-1-CoA <=> Crotonoyl-CoA + CO2 (R03028, EC 1.3.8.6, 7.2.4.5). Catalysed by carboxybiotin decarboxylase: oadB (BEI_3145).
  meso-2,3-Butanediol <=> (S)-Acetoin. meso-2,3-Butanediol + NAD+ <=> (S)-Acetoin + NADH + H+ (R10504, EC 1.1.1.-). Catalysed by (R,R)-butanediol dehydrogenase / meso-butanediol dehydrogenase / diacetyl reductase: BEI_1438.
  meso-2,3-Butanediol <=> (R)-Acetoin. meso-2,3-Butanediol + NAD+ <=> (R)-Acetoin + NADH + H+ (R10505, EC 1.1.1.-). Catalysed by meso-butanediol dehydrogenase / (S,S)-butanediol dehydrogenase / diacetyl reductase: butA; meso-butanediol dehydrogenase / (S,S)-butanediol dehydrogenase / diacetyl reductase: BEI_2127.
  Propane => Propan-2-ol. Propane + NADH + H+ + Oxygen <=> Propan-2-ol + NAD+ + H2O (R10702, EC 1.14.13.227). Catalysed by propane monooxygenase reductase component: nqrF2 (BEI_2378).

## Compounds on the reference map, across all species
Pyruvate; Acetyl-CoA; L-Glutamate; 2-Oxoglutarate; Succinate; Succinyl-CoA; Fumarate; Methanol; Butanoyl-CoA; Acetoacetate; Acetone; Succinate semialdehyde; Butanoic acid; Acetoacetyl-CoA; 4-Aminobutanoate; (S)-3-Hydroxy-3-methylglutaryl-CoA; (R)-Malate; Diacetyl; (R)-Acetoin; Crotonoyl-CoA; 4-Hydroxybutanoic acid; (R)-3-Hydroxybutanoate; (S)-3-Hydroxybutanoyl-CoA; Maleic acid; Butanal; (S)-Acetoin; Propan-2-ol; Vinylacetyl-CoA; Glutaconyl-1-CoA; Butanoylphosphate; 2-Hydroxyglutarate; (R,R)-Butane-2,3-diol; (S,S)-Butane-2,3-diol; 2-Hydroxyglutaryl-CoA; (R)-3-Hydroxybutanoyl-CoA; (R)-3-((R)-3-Hydroxybutanoyloxy)butanoate; (S)-2-Acetolactate; 1-Butanol; Poly-beta-hydroxybutyrate; 3-Butynoate; 3-Butyn-1-al; 3-Butyn-1-ol; 4-Hydroxybutyryl-CoA; Methyl acetate; meso-2,3-Butanediol; Propane; Butane

Name of this pathway: Butanoate metabolism - Halomonas beimenensis
KEGG pathway hbe00650
Class: Metabolism > Carbohydrate metabolism

## Modules complete in this genome
  GABA (gamma-Aminobutyrate) shunt (M00027)

## Related pathways
  Glycolysis / Gluconeogenesis; Citrate cycle (TCA cycle); Alanine, aspartate and glutamate metabolism; Arginine and proline metabolism; Pyruvate metabolism; Vitamin B6 metabolism
